Organism: Anaerococcus hydrogenalis ACS-025-V-Sch4. Proteins placed by automatic annotation (unreviewed entries).

Sub-pathway: UDP-N-acetyl-alpha-D-glucosamine from N-acetyl-alpha-D-glucosamine 1-phosphate
Step 1 of 1: UDP-N-acetylglucosamine diphosphorylase (EC 2.7.7.23); glucosamine-1-phosphate N-acetyltransferase (EC 2.3.1.157). Genes: glmU (HMPREF9246_0678, F0GZJ6)
  N-acetyl-alpha-D-glucosamine 1-phosphate + UTP + H(+) = UDP-N-acetyl-alpha-D-glucosamine + diphosphate [RHEA:13509]
  alpha-D-glucosamine 1-phosphate + acetyl-CoA = N-acetyl-alpha-D-glucosamine 1-phosphate + CoA + H(+) [RHEA:13725]

Pathway: UDP-N-acetyl-alpha-D-glucosamine biosynthesis (nucleotide-sugar biosynthesis) in Anaerococcus hydrogenalis ACS-025-V-Sch4.
